Disease: Megaloblastic Anemia due to Dihydrofolate Reductase Deficiency
Species: Mus musculus
Database: Rat Genome Database disease ontology annotations
Identifier: DOID:9003312
Synonyms: CONSTITUTIONAL MEGALOBLASTIC ANEMIA WITH SEVERE NEUROLOGIC DISEASE; DHFR Deficiency; DHFR-RELATED CONDITION
Parent terms: is a megaloblastic anemia
Evidence codes: ISO sequence orthology

Genes annotated directly (1):
- Dhfr (dihydrofolate reductase): ISO from CTD; ISO from OMIM; ISO from ClinVar PMID:1060915; 2 more
